Alanine and Aspartate Metabolism in Actinophytocola xinjiangensis CGMCC 4 4663
Subsystem of EMBL GEMs Actinophytocola xinjiangensis CGMCC 4 4663, a genome-scale metabolic model of Actinophytocola xinjiangensis CGMCC 4 4663. It holds 7 reactions and 12 genes.
The model file names no subsystems; reactions are grouped by the subsystem or pathway that their identifiers have in BiGG, VMH, KEGG or MetaCyc, so a group may be only a fragment of its pathway.

- L-Alanine <=> D-Alanine in the cytosol. Alanine racemase (EC 5.1.1.1), encoded by WP_075137991.1.
- D-Alanine + FAD + H2O => FADH2 + Ammonium + Pyruvate in the cytosol. D-Amino acid dehydrogenase (EC 1.4.99.1), encoded by WP_075137851.1.
- 2-Oxoglutarate + L-Alanine <=> L-Glutamate + Pyruvate in the cytosol. L-alanine transaminase (EC 2.6.1.2), encoded by WP_075133439.1 or WP_075136126.1.
- 2-Oxoglutarate + L-Aspartate <=> L-Glutamate + Oxaloacetate in the cytosol. Aspartate transaminase (EC 2.6.1.1), encoded by WP_075131108.1 or WP_075133172.1 or WP_075133439.1 or WP_075134465.1 or WP_075137523.1.
- L-Asparagine + H2O => L-Aspartate + Ammonium in the cytosol. L-asparaginase (EC 3.5.1.38), encoded by WP_075131409.1.
- L-Aspartate + ATP + L-Glutamine + H2O => AMP + L-Asparagine + L-Glutamate + H+ + Diphosphate in the cytosol. Asparagine synthase (glutamine-hydrolysing) (EC 6.3.5.4), encoded by WP_075134841.1 or WP_075138458.1.
- L-Aspartate + H2O + O2 => Hydrogen peroxide + Ammonium + Oxaloacetate in the cytosol. L-aspartate oxidase (EC 1.4.3.2), encoded by WP_075138518.1.

Genes: WP_075137991.1, WP_075133439.1, WP_075136126.1, WP_075131409.1, WP_075134841.1, WP_075138458.1, WP_075138518.1, WP_075131108.1, WP_075133172.1, WP_075134465.1, WP_075137523.1, WP_075137851.1